A KEGG organism pathway
Organism: Blattabacterium punctulatus (Prokaryotes > Bacteria > Bacteroidota > Blattabacterium)
Genes are placed on KEGG's reference pathway by orthology. The organism may not use every step.
Only part of this genome's gene assignments is listed here.

## Genes
* rpoN (DM780_00555): RNA polymerase sigma-54 factor [K03092]

Name of this pathway: Flagellar assembly - Blattabacterium punctulatus
KEGG pathway bpun02040
Class: Cellular Processes > Cell motility
